Alanine, aspartate and glutamate metabolism - Pseudomonas antarctica
KEGG pathway panr00250
Organism: Pseudomonas antarctica (Prokaryotes > Bacteria > other Gammaproteobacteria > Pseudomonas)
The steps and any description are KEGG's general ones. This genome's genes are matched to them by orthology.
Class: Metabolism > Amino acid metabolism

## GABA (gamma-Aminobutyrate) shunt (module M00027, complete in this genome)
(1) L-Glutamate => 4-Aminobutanoate. L-Glutamate <=> 4-Aminobutanoate + CO2 (R00261, EC 4.1.1.15). Catalysed by glutamate decarboxylase: A7J50_2754.
(2) 4-Aminobutanoate <=> Succinate semialdehyde. 4-Aminobutanoate + 2-Oxoglutarate <=> Succinate semialdehyde + L-Glutamate (R01648, EC 2.6.1.19). Catalysed by 4-aminobutyrate aminotransferase / (S)-3-amino-2-methylpropionate transaminase / 5-aminovalerate transaminase: A7J50_1126; 5-aminovalerate/4-aminobutyrate aminotransferase: A7J50_0191.
(3) Succinate semialdehyde => Succinate. Succinate semialdehyde + NAD+ + H2O <=> Succinate + NADH + H+ (R00713, EC 1.2.1.16, 1.2.1.24). Catalysed by succinate-semialdehyde dehydrogenase / glutarate-semialdehyde dehydrogenase: A7J50_0190, A7J50_2666, A7J50_2940; succinate-semialdehyde dehydrogenase: A7J50_3890. Alternatively: Succinate semialdehyde + NADP+ + H2O <=> Succinate + NADPH + H+ (R00714, EC 1.2.1.16, 1.2.1.79). Catalysed by succinate-semialdehyde dehydrogenase / glutarate-semialdehyde dehydrogenase: A7J50_0190, A7J50_2666, A7J50_2940; succinate-semialdehyde dehydrogenase: A7J50_3890.

## Further reactions
* L-Glutamate <=> Ammonia + 2-Oxoglutarate. L-Glutamate + NAD+ + H2O <=> 2-Oxoglutarate + Ammonia + NADH + H+ (R00243, EC 1.4.1.2). Catalysed by glutamate dehydrogenase: A7J50_3208.
* L-Glutamate <=> Ammonia + 2-Oxoglutarate. L-Glutamate + NADP+ + H2O <=> 2-Oxoglutarate + Ammonia + NADPH + H+ (R00248, EC 1.4.1.13, 1.4.1.4). Catalysed by glutamate dehydrogenase (NADP+): A7J50_5051; glutamate synthase (NADPH) large chain: A7J50_0403; glutamate synthase (NADPH) small chain: A7J50_0404.
* L-Glutamine + 2-Oxoglutarate => L-Glutamate. 2 L-Glutamate + NADP+ <=> L-Glutamine + 2-Oxoglutarate + NADPH + H+ (R00114, EC 1.4.1.13). Catalysed by glutamate synthase (NADPH) large chain: A7J50_0403; glutamate synthase (NADPH) small chain: A7J50_0404.
* L-Glutamate => L-Glutamine. ATP + L-Glutamate + Ammonia <=> ADP + Orthophosphate + L-Glutamine (R00253, EC 6.3.1.2). Catalysed by glutamine synthetase: A7J50_0334, A7J50_1637, A7J50_2166, A7J50_2449, A7J50_5581, A7J50_5583.
* L-Glutamine => Ammonia + L-Glutamate. L-Glutamine + H2O <=> L-Glutamate + Ammonia (R00256, EC 3.5.1.2, 3.5.1.38, 6.3.5.5). Catalysed by glutaminase: A7J50_2508; carbamoyl-phosphate synthase large subunit: A7J50_5011; glutamin-(asparagin-)ase: A7J50_3841.
* L-Glutamine => Carbamoyl phosphate. 2 ATP + L-Glutamine + HCO3- + H2O <=> 2 ADP + Orthophosphate + L-Glutamate + Carbamoyl phosphate (R00575, EC 6.3.5.5). Catalysed by carbamoyl-phosphate synthase large subunit: A7J50_5011.
* 2-Oxoglutaramate => 2-Oxoglutarate. 2-Oxoglutaramate + H2O <=> 2-Oxoglutarate + Ammonia (R00269, EC 3.5.1.3). Catalysed by omega-amidase: A7J50_4819.
* L-Glutamine => D-Glucosamine 6-phosphate. L-Glutamine + D-Fructose 6-phosphate <=> L-Glutamate + D-Glucosamine 6-phosphate (R00768, EC 2.6.1.16). Catalysed by glutamine---fructose-6-phosphate transaminase (isomerizing): A7J50_4795, A7J50_5854.
* L-Glutamine => 5-Phosphoribosylamine. 5-Phosphoribosylamine + Diphosphate + L-Glutamate <=> L-Glutamine + 5-Phospho-alpha-D-ribose 1-diphosphate + H2O (R01072, EC 2.4.2.14). Catalysed by amidophosphoribosyltransferase: A7J50_3864.
* (S)-1-Pyrroline-5-carboxylate <=> L-Glutamate. (S)-1-Pyrroline-5-carboxylate + NAD+ + 2 H2O <=> L-Glutamate + NADH + H+ (R00707, EC 1.2.1.88). Catalysed by RHH-type transcriptional regulator, proline utilization regulon repressor / proline dehydrogenase / delta 1-pyrroline-5-carboxylate dehydrogenase: A7J50_0440.
* (S)-1-Pyrroline-5-carboxylate <=> L-Glutamate. (S)-1-Pyrroline-5-carboxylate + NADP+ + 2 H2O <=> L-Glutamate + NADPH + H+ (R00708, EC 1.2.1.88). Catalysed by RHH-type transcriptional regulator, proline utilization regulon repressor / proline dehydrogenase / delta 1-pyrroline-5-carboxylate dehydrogenase: A7J50_0440.
* L-Alanine <=> Pyruvate. L-Alanine + 2-Oxoglutarate <=> Pyruvate + L-Glutamate (R00258, EC 2.6.1.2). Catalysed by alanine-synthesizing transaminase: A7J50_1880.
* 2-Oxosuccinamate => Oxaloacetate. 2-Oxosuccinamate + H2O <=> Oxaloacetate + Ammonia (R00348, EC 3.5.1.3). Catalysed by omega-amidase: A7J50_4819.
* L-Aspartate <=> Oxaloacetate. L-Aspartate + 2-Oxoglutarate <=> Oxaloacetate + L-Glutamate (R00355, EC 2.6.1.1). Catalysed by aspartate aminotransferase: A7J50_2704; aspartate aminotransferase: A7J50_4141.
* L-Aspartate => Oxaloacetate. L-Aspartate + H2O + Oxygen <=> Oxaloacetate + Ammonia + Hydrogen peroxide (R00357, EC 1.4.3.16). Catalysed by L-aspartate oxidase: A7J50_1591.
* L-Asparagine => L-Aspartate. L-Asparagine + H2O <=> L-Aspartate + Ammonia (R00485, EC 3.5.1.1, 3.5.1.38). Catalysed by L-asparaginase: A7J50_5796; glutamin-(asparagin-)ase: A7J50_3841.
* L-Aspartate => Fumarate. L-Aspartate <=> Fumarate + Ammonia (R00490, EC 4.3.1.1). Catalysed by aspartate ammonia-lyase: A7J50_5793.
* L-Aspartate <=> L-Asparagine. ATP + L-Aspartate + L-Glutamine + H2O <=> AMP + Diphosphate + L-Asparagine + L-Glutamate (R00578, EC 6.3.5.4). Catalysed by asparagine synthase (glutamine-hydrolysing): A7J50_3998.
* L-Aspartate => N6-(1,2-Dicarboxyethyl)-AMP. GTP + IMP + L-Aspartate <=> GDP + Orthophosphate + N6-(1,2-Dicarboxyethyl)-AMP (R01135, EC 6.3.4.4). Catalysed by adenylosuccinate synthase: A7J50_0512.
* N6-(1,2-Dicarboxyethyl)-AMP => Fumarate. N6-(1,2-Dicarboxyethyl)-AMP <=> Fumarate + AMP (R01083, EC 4.3.2.2). Catalysed by adenylosuccinate lyase: A7J50_3448.
* L-Aspartate => N-Carbamoyl-L-aspartate. Carbamoyl phosphate + L-Aspartate <=> Orthophosphate + N-Carbamoyl-L-aspartate (R01397, EC 2.1.3.2). Catalysed by aspartate carbamoyltransferase catalytic subunit: A7J50_5489.
* L-Aspartate => N-(L-Arginino)succinate. ATP + L-Citrulline + L-Aspartate <=> AMP + Diphosphate + N-(L-Arginino)succinate (R01954, EC 6.3.4.5). Catalysed by argininosuccinate synthase: A7J50_1153.
* N-(L-Arginino)succinate => Fumarate. N-(L-Arginino)succinate <=> Fumarate + L-Arginine (R01086, EC 4.3.2.1). Catalysed by argininosuccinate lyase: A7J50_4537, A7J50_5666.

## Modules complete in this genome
* GABA (gamma-Aminobutyrate) shunt (M00027)
